Pyrimidine metabolism in Yarrowia lipolytica CLIB122
Subsystem of iYali4 (Yarrowia_lipolytica_W29-GEM), a genome-scale metabolic model of Yarrowia lipolytica CLIB122. It holds 42 reactions and 18 genes.

- ATP + H2O + L-glutamine + UTP => ADP + CTP + 2 H+ + L-glutamate + phosphate in the cytoplasm. CTP synthase (glutamine), encoded by YALI0B05368g.
- ammonium + ATP + UTP => ADP + CTP + 2 H+ + phosphate in the cytoplasm. CTP synthase (NH3), encoded by YALI0B05368g.
- cytidine + H+ + H2O => ammonium + uridine in the cytoplasm. cytidine deaminase, encoded by YALI0D17072g.
- ATP + uridine => ADP + H+ + UMP in the cytoplasm. uridine kinase (ATP:uridine), encoded by YALI0E31009g.
- ATP + UMP => ADP + UDP in the cytoplasm. UMP kinase, encoded by YALI0F09339g.
- uridine + UTP <=> H+ + UDP + UMP in the cytoplasm. UTP:uridine 5'-phosphotransferase, encoded by YALI0E31009g.
- ITP + uridine <=> H+ + IDP + UMP in the cytoplasm. ITP:uridine 5'-phosphotransferase, encoded by YALI0E31009g.
- cytidine + ITP <=> CMP + H+ + IDP in the cytoplasm. ITP:cytidine 5'-phosphotransferase, encoded by YALI0E31009g.
- dATP + uridine <=> dADP + H+ + UMP in the cytoplasm. dATP:uridine 5'-phosphotransferase, encoded by YALI0E31009g.
- cytidine + dATP <=> CMP + dADP + H+ in the cytoplasm. dATP:cytidine 5'-phosphotransferase, encoded by YALI0E31009g.
- dGTP + uridine <=> dGDP + H+ + UMP in the cytoplasm. dGTP:uridine 5'-phosphotransferase, encoded by YALI0E31009g.
- cytidine + dGTP <=> CMP + dGDP + H+ in the cytoplasm. dGTP:cytidine 5'-phosphotransferase, encoded by YALI0E31009g.
- dTTP + uridine <=> dTDP + H+ + UMP in the cytoplasm. dTTP:uridine 5'-phosphotransferase, encoded by YALI0E31009g.
- cytidine + dTTP <=> CMP + dTDP + H+ in the cytoplasm. dTTP:cytidine 5'-phosphotransferase, encoded by YALI0E31009g.
- dTDP + H2O => dTMP + H+ + phosphate in the cytoplasm. dTDP phosphohydrolase, encoded by YALI0C19712g.
- ATP + dTMP => ADP + dTDP in the cytoplasm. dTMP kinase, encoded by YALI0C13354g.
- dCTP + uridine <=> dCDP + H+ + UMP in the cytoplasm. dCTP:uridine 5'-phosphotransferase, encoded by YALI0E31009g.
- cytidine + dCTP <=> CMP + dCDP + H+ in the cytoplasm. dCTP:cytidine 5'-phosphotransferase, encoded by YALI0E31009g.
- dUTP + uridine <=> dUDP + H+ + UMP in the cytoplasm. dUTP:uridine 5'-phosphotransferase, encoded by YALI0E31009g.
- cytidine + dUTP <=> CMP + dUDP + H+ in the cytoplasm. dUTP:cytidine 5'-phosphotransferase, encoded by YALI0E31009g.
- GTP + uridine => GDP + H+ + UMP in the cytoplasm. uridine kinase (GTP:uridine), encoded by YALI0E31009g.
- cytidine + GTP => CMP + GDP + H+ in the cytoplasm. cytidine kinase (GTP), encoded by YALI0E31009g.
- dCMP + H+ + H2O <=> ammonium + dUMP in the cytoplasm. dCMP deaminase, encoded by YALI0C23210g.
- ATP + dUMP => ADP + dUDP in the cytoplasm. uridylate kinase (dUMP), encoded by YALI0F09339g.
- dCTP + H+ + H2O => ammonium + dUTP in the cytoplasm. dCTP deaminase, encoded by YALI0C23210g.
- dUTP + H2O => diphosphate + dUMP + H+ in the cytoplasm. dUTP diphosphatase, encoded by YALI0F19448g.
- deoxycytidine + H+ + H2O => 2'-deoxyuridine + ammonium in the cytoplasm. deoxycytidine deaminase, encoded by YALI0D17072g.
- (S)-dihydroorotate + H2O <=> H+ + N-carbamoyl-L-aspartate in the cytoplasm. dihydroorotase, encoded by YALI0F22781g.
- (S)-dihydroorotate + fumarate => orotate + succinate in the cytoplasm. dihydoorotic acid dehydrogenase, encoded by YALI0D18920g.
- diphosphate + orotidine 5'-(dihydrogen phosphate) <=> orotate + PRPP in the cytoplasm. orotate phosphoribosyltransferase, encoded by YALI0F21527g.
- PRPP + uracil => diphosphate + UMP in the cytoplasm. uracil phosphoribosyltransferase, encoded by YALI0F31273g.
- L-allothreonine + NADP(+) <=> H+ + L-2-amino-3-oxobutanoate + NADPH in the cytoplasm. L-allo-threonine dehydrogenase, encoded by YALI0C07414g.
- L-serine + NADP(+) => H+ + L-alpha-formylglycine + NADPH in the cytoplasm. L-serine dehydrogenase, encoded by YALI0C07414g.
- H+ + orotidine 5'-(dihydrogen phosphate) => CO2 + UMP in the cytoplasm. orotidine-5'-phosphate decarboxylase, encoded by YALI0E26741g.
- ATP + UMP => ADP + UDP in the nucleus. UMP kinase, encoded by YALI0F09339g.
- ATP + dUMP => ADP + dUDP in the nucleus. uridylate kinase (dUMP), encoded by YALI0F09339g.
- UDP + TRX1 => TRX1-disulphide + dUDP + H2O in the cytoplasm. ribonucleotide reductase, encoded by YALI0F31735g or (YALI0B03630g and YALI0F01496g).
- UDP [nucleus] + TRX1 [nucleus] => TRX1-disulphide [nucleus] + dUDP [nucleus] + H2O [cytoplasm]. ribonucleotide reductase, encoded by YALI0F31735g or (YALI0B03630g and YALI0F01496g).
- ATP + cytidine <=> ADP + CMP + H+ in the cytoplasm. ATP:cytidine 5'-phosphotransferase, encoded by YALI0E31009g.
- cytidine + UTP <=> CMP + H+ + UDP in the cytoplasm. UTP:cytidine 5'-phosphotransferase, encoded by YALI0E31009g.
- H2O + UTP => diphosphate + H+ + UMP in the cytoplasm. Uridine triphosphate pyrophosphohydrolase, encoded by YALI0B22924g.
- dTTP + H2O => dTDP + H+ + phosphate in the cytoplasm. dTTP nucleotidohydrolase, encoded by YALI0C19712g.